One subsystem of EMBL GEMs Mycetocola reblochoni REB411, a genome-scale metabolic model of Mycetocola reblochoni REB411: 20 reactions and 25 genes.
The model file names no subsystems; reactions are grouped by the subsystem or pathway that their identifiers have in BiGG, VMH, KEGG or MetaCyc, so a group may be only a fragment of its pathway.

1. 3-deoxy-D-arabino-heptulosonate 7-phosphate synthetase, EC 2.5.1.54
   D-Erythrose 4-phosphate + H2O + Phosphoenolpyruvate → 2-Dehydro-3-deoxy-D-arabino-heptonate 7-phosphate + Phosphate  (cytosol)
   Genes: WP_087136768.1 or WP_087138153.1

2. 3-dehydroquinate synthase, EC 4.2.3.4
   2-Dehydro-3-deoxy-D-arabino-heptonate 7-phosphate → 3-Dehydroquinate + Phosphate  (cytosol)
   Genes: WP_087136620.1

3. 3-dehydroquinate dehydratase, irreversible, EC 4.2.1.10
   3-Dehydroquinate → 3-Dehydroshikimate + H2O  (cytosol)
   Genes: WP_087136756.1

4. Shikimate dehydrogenase, EC 1.1.1.282
   3-Dehydroshikimate + H+ + NADPH ⇌ NADP+ + Shikimate  (cytosol)
   Genes: WP_087136617.1 or WP_087137186.1

5. Shikimate kinase, EC 2.7.1.71
   ATP + Shikimate → ADP + H+ + Shikimate 5-phosphate  (cytosol)
   Genes: WP_087136619.1

6. 3-phosphoshikimate 1-carboxyvinyltransferase, EC 2.5.1.19
   Phosphoenolpyruvate + Shikimate 5-phosphate ⇌ 5-O-(1-Carboxyvinyl)-3-phosphoshikimate + Phosphate  (cytosol)
   Genes: WP_087138034.1

7. Chorismate synthase, EC 4.2.3.5
   5-O-(1-Carboxyvinyl)-3-phosphoshikimate → Chorismate + Phosphate  (cytosol)
   Genes: WP_087136618.1

8. Anthranilate synthase, EC 4.1.3.27
   Chorismate + L-Glutamine → Anthranilate + L-Glutamate + H+ + Pyruvate  (cytosol)
   Genes: WP_087136283.1 or WP_087136758.1

9. Anthranilate phosphoribosyltransferase, EC 2.4.2.18
   Anthranilate + 5-Phospho-alpha-D-ribose 1-diphosphate → Diphosphate + N-(5-Phospho-D-ribosyl)anthranilate  (cytosol)
   Genes: WP_087136714.1

10. Phosphoribosylanthranilate isomerase (irreversible), EC 5.3.1.24
   N-(5-Phospho-D-ribosyl)anthranilate → 1-(2-Carboxyphenylamino)-1-deoxy-D-ribulose 5-phosphate  (cytosol)
   Genes: WP_087135887.1

11. Indole-3-glycerol-phosphate synthase, EC 4.1.1.48
   1-(2-Carboxyphenylamino)-1-deoxy-D-ribulose 5-phosphate + H+ → C'-(3-Indolyl)-glycerol 3-phosphate + CO2 + H2O  (cytosol)
   Genes: WP_087136643.1

12. Tryptophan synthase (indoleglycerol phosphate), EC 4.2.1.20
   C'-(3-Indolyl)-glycerol 3-phosphate + L-Serine → Glyceraldehyde 3-phosphate + H2O + L-Tryptophan  (cytosol)
   Genes: WP_087136644.1 and WP_087136645.1

13. Tryptophan synthase (indoleglycerol phosphate), EC 4.2.1.20
   C'-(3-Indolyl)-glycerol 3-phosphate → Glyceraldehyde 3-phosphate + Indole  (cytosol)
   Genes: WP_087136644.1 and WP_087136645.1

14. Tryptophan synthase (indole), EC 4.2.1.20
   Indole + L-Serine → H2O + L-Tryptophan  (cytosol)
   Genes: WP_087136644.1 and WP_087136645.1

15. Phenylalanine transaminase, EC 2.6.1.9
   2-Oxoglutarate + L-Phenylalanine ⇌ L-Glutamate + Phenylpyruvate  (cytosol)
   Genes: WP_087136193.1 or WP_087136298.1 or WP_087136773.1 or WP_087137246.1 or WP_087137631.1

16. Tyrosine transaminase, EC 2.6.1.1, 2.6.1.5, 2.6.1.57
   2-Oxoglutarate + L-Tyrosine ⇌ 3-(4-Hydroxyphenyl)pyruvate + L-Glutamate  (cytosol)
   Genes: WP_087136193.1 or WP_087136298.1 or WP_087136773.1 or WP_087137631.1

17. Chorismate mutase, EC 5.4.99.5
   Chorismate → Prephenate  (cytosol)
   Genes: WP_087136145.1

18. Prephenate dehydrogenase, EC 1.3.1.12
   NAD+ + Prephenate → 3-(4-Hydroxyphenyl)pyruvate + CO2 + NADH  (cytosol)
   Genes: WP_087136145.1 or WP_087136505.1

19. Prephenate dehydratase, EC 4.2.1.91
   H+ + Prephenate → CO2 + H2O + Phenylpyruvate  (cytosol)
   Genes: WP_087136145.1 or WP_087136335.1

20. Indole 3 pyruvate decarboxylase, EC 4.1.1.74
   H+ + Indolepyruvate ⇌ CO2 + Indole 3 acetaldehyde  (cytosol)
   Genes: WP_087136300.1

Subsystem: Tyrosine, Tryptophan, and Phenylalanine Metabolism